EMBL GEMs Zunongwangia mangrovi DSM 24499: Riboflavin metabolism
Organism: Zunongwangia mangrovi DSM 24499
3 reactions and 3 genes.
The model file names no subsystems; reactions are grouped by the subsystem or pathway that their identifiers have in BiGG, VMH, KEGG or MetaCyc, so a group may be only a fragment of its pathway.

- FMN + H2O -> Phosphate + Riboflavin in the cytosol. ACP1 FMN (EC 3.1.3.2), encoded by WP_092539393.1.
- GTP + 3 H2O -> Formate + 2 H+ + Diphosphate + 2 5 Diamino 6 hydroxy 4 5 phosphoribosylamino pyrimidine in the cytosol. GTP cyclohydrolase II, encoded by WP_092541985.1.
- H+ + H2O + 2 5 Diamino 6 hydroxy 4 5 phosphoribosylamino pyrimidine -> 5-Amino-6-(5'-phosphoribosylamino)uracil + Ammonium in the cytosol. Diaminohydroxyphosphoribosylaminopyrimidine deaminase, encoded by WP_092543604.1.